# Protein modification > glycosylation > N-linked glycosylation > dolichol-phosphate biosynthesis > dolichol kinase (DOK)

Organism: Brachypodium distachyon
Source: MapMan bin assignment (PLAZA 5.0)

Genes assigned to this bin (2):
- Bradi1g59565
- LOC100821329 (dolichol kinase EVAN)

Identifier: 18.1.1.1.4
Parent bin: Protein modification > glycosylation > N-linked glycosylation > dolichol-phosphate biosynthesis
